S-adenosyl-L-methionine biosynthesis in Methylococcus geothermalis

Class: Amino-acid biosynthesis. Proteins placed by automatic annotation (unreviewed entries).

Sub-pathway: S-adenosyl-L-methionine from L-methionine
Step 1 of 1: methionine adenosyltransferase (EC 2.5.1.6). Genes: metK (GNH96_01100, A0A858Q4E4)
  L-methionine + ATP + H2O = S-adenosyl-L-methionine + phosphate + diphosphate [RHEA:21080]
